# Protein export - Ectopseudomonas chengduensis
KEGG pathway pche03060
Organism: Ectopseudomonas chengduensis (Prokaryotes > Bacteria > other Gammaproteobacteria > Ectopseudomonas)
Projected from a reference pathway through KEGG orthologs, so not all of it need apply to this organism.
Class: Genetic Information Processing > Folding, sorting and degradation

[Genes]
* secY (QYM18_04275): preprotein translocase subunit SecY [K03076]
* secE (QYM18_04440): preprotein translocase subunit SecE [K03073]
* secG (QYM18_02600): preprotein translocase subunit SecG [K03075]
* secD (QYM18_01865): protein translocase subunit SecD [K03072]
* secF (QYM18_01860): protein translocase subunit SecF [K03074]
* yajC (QYM18_01870): preprotein translocase subunit YajC [K03210]
* yidC (QYM18_07665): membrane protein insertase YidC [K03217]
* secA (QYM18_12495): preprotein translocase subunit SecA [K03070; EC 7.4.2.8]
* secB (QYM18_05850): protein-export chaperone SecB [K03071]
* ffh (QYM18_01580): signal recognition particle protein [K03106; EC 3.6.5.4]
* ftsY (QYM18_05435): signal recognition particle-docking protein FtsY [K03110]
* tatA (QYM18_10220): twin-arginine translocase TatA/TatE family subunit [K03116]
* tatB (QYM18_10215): Sec-independent protein translocase protein TatB [K03117]
* tatC (QYM18_10210): twin-arginine translocase subunit TatC [K03118]
* lepB (QYM18_15090): signal peptidase I [K03100; EC 3.4.21.89]
* lspA (QYM18_12610): signal peptidase II [K03101; EC 3.4.23.36]
